A KEGG organism pathway
Organism: Acidihalobacter prosperus (Prokaryotes > Bacteria > other Gammaproteobacteria > Acidihalobacter)
Genes are placed on KEGG's reference pathway by orthology. The organism may not use every step.

## Reaction sequence 1 (genes listed for only part of it)
1) Tetrahydrofolate <=> 5,10-Methylenetetrahydrofolate. 5,10-Methylenetetrahydrofolate + Glycine + H2O <=> Tetrahydrofolate + L-Serine (R00945, EC 2.1.2.1). Catalysed by glycine hydroxymethyltransferase: glyA (BI364_04135).
2) 5,10-Methylenetetrahydrofolate <=> 5,10-Methenyltetrahydrofolate. 5,10-Methylenetetrahydrofolate + NADP+ <=> 5,10-Methenyltetrahydrofolate + NADPH (R01220, EC 1.5.1.5). Catalysed by methylenetetrahydrofolate dehydrogenase (NADP+) / methenyltetrahydrofolate cyclohydrolase: BI364_05520.
3) 5,10-Methenyltetrahydrofolate <=> 10-Formyltetrahydrofolate. 5,10-Methenyltetrahydrofolate + H2O <=> 10-Formyltetrahydrofolate + H+ (R01655, EC 3.5.4.9). Catalysed by methylenetetrahydrofolate dehydrogenase (NADP+) / methenyltetrahydrofolate cyclohydrolase: BI364_05520.
4) 10-Formyltetrahydrofolate <=> Tetrahydrofolate. Reaction R00943. No gene is listed for this step.

## Further reactions
* 5-Methyltetrahydrofolate <=> Tetrahydrofolate. 5-Methyltetrahydrofolate + L-Homocysteine <=> Tetrahydrofolate + L-Methionine (R00946, EC 2.1.1.13). Catalysed by 5-methyltetrahydrofolate--homocysteine methyltransferase: BI364_03540.
* Tetrahydrofolate <=> 5,10-Methylenetetrahydrofolate. [Protein]-S8-aminomethyldihydrolipoyllysine + Tetrahydrofolate <=> Dihydrolipoylprotein + 5,10-Methylenetetrahydrofolate + Ammonia (R04125, EC 2.1.2.10). Catalysed by glycine cleavage system T protein (aminomethyltransferase): gcvT (BI364_03275).
* 5,10-Methylenetetrahydrofolate <=> Dihydrofolate. dUMP + 5,10-Methylenetetrahydrofolate <=> Dihydrofolate + dTMP (R02101, EC 2.1.1.45). Catalysed by thymidylate synthase: BI364_03405.
* Dihydrofolate <=> Tetrahydrofolate. Tetrahydrofolate + NAD+ <=> Dihydrofolate + NADH + H+ (R00936, EC 1.5.1.3). Catalysed by dihydrofolate reductase: BI364_03410.
* Dihydrofolate <=> Tetrahydrofolate. Tetrahydrofolate + NADP+ <=> Dihydrofolate + NADPH + H+ (R00939, EC 1.5.1.3). Catalysed by dihydrofolate reductase: BI364_03410.
* 5,10-Methylenetetrahydrofolate => 5-Methyltetrahydrofolate. 5-Methyltetrahydrofolate + NAD+ <=> 5,10-Methylenetetrahydrofolate + NADH + H+ (R07168, EC 1.5.1.54). Catalysed by methylenetetrahydrofolate reductase (NADH): BI364_01440.
* 5,10-Methenyltetrahydrofolate => Folinic acid. Folinic acid <=> 5,10-Methenyltetrahydrofolate + H2O (R02300, EC 2.1.2.10). Catalysed by glycine cleavage system T protein (aminomethyltransferase): gcvT.
* Folinic acid => 5,10-Methenyltetrahydrofolate. ATP + Folinic acid + H+ <=> ADP + Orthophosphate + 5,10-Methenyltetrahydrofolate (R02301, EC 6.3.3.2). Catalysed by 5-formyltetrahydrofolate cyclo-ligase: BI364_01750.
* 5,10-Methenyltetrahydrofolate => Tetrahydrofolate. 5'-Phosphoribosylglycinamide + 5,10-Methenyltetrahydrofolate + H2O <=> 5'-Phosphoribosyl-N-formylglycinamide + Tetrahydrofolate (R04326, EC 2.1.2.2). Catalysed by phosphoribosylglycinamide formyltransferase 1: BI364_12140.
* 10-Formyltetrahydrofolate <=> Tetrahydrofolate. 10-Formyltetrahydrofolate + 5'-Phosphoribosylglycinamide <=> Tetrahydrofolate + 5'-Phosphoribosyl-N-formylglycinamide (R04325, EC 2.1.2.2). Catalysed by phosphoribosylglycinamide formyltransferase 1: BI364_12140.
* 10-Formyltetrahydrofolate <=> Tetrahydrofolate. 10-Formyltetrahydrofolate + 1-(5'-Phosphoribosyl)-5-amino-4-imidazolecarboxamide <=> Tetrahydrofolate + 1-(5'-Phosphoribosyl)-5-formamido-4-imidazolecarboxamide (R04560, EC 2.1.2.3). Catalysed by phosphoribosylaminoimidazolecarboxamide formyltransferase / IMP cyclohydrolase: BI364_02510.
* Folate => Tetrahydrofolate. Tetrahydrofolate + 2 NAD+ <=> Folate + 2 NADH + 2 H+ (R00937, EC 1.5.1.3). Catalysed by dihydrofolate reductase: BI364_03410.
* Folate => Tetrahydrofolate. Tetrahydrofolate + 2 NADP+ <=> Folate + 2 NADPH + 2 H+ (R00940, EC 1.5.1.3). Catalysed by dihydrofolate reductase: BI364_03410.
* Folate <=> Dihydrofolate. Dihydrofolate + NAD+ <=> Folate + NADH + H+ (R02235, EC 1.5.1.3). Catalysed by dihydrofolate reductase: BI364_03410.
* Folate <=> Dihydrofolate. Dihydrofolate + NADP+ <=> Folate + NADPH + H+ (R02236, EC 1.5.1.3). Catalysed by dihydrofolate reductase: BI364_03410.

This pathway is One carbon pool by folate - Acidihalobacter prosperus.
KEGG pathway aprs00670
Class: Metabolism > Metabolism of cofactors and vitamins

## Modules complete in this genome
* Tetrahydrofolate biosynthesis, GTP => THF (M00126)
* Glycine cleavage system (M00621)
